Organism: Homo sapiens

Predicted complexes listed under this subunit:
TNFSF13, [this subunit] [hu.MAP3]
MYBPHL, [this subunit], PLEKHA6 [hu.MAP3]
TNFSF13, FASTKD3, [this subunit] [hu.MAP3]
MYBPHL, TNFSF13, FASTKD3, [this subunit], PLEKHA6 [hu.MAP3]

Subunit: DPCD